A KEGG organism pathway
Organism: Pseudoalteromonas xiamenensis (Prokaryotes > Bacteria > other Gammaproteobacteria > Pseudoalteromonas)
Projected from a reference pathway through KEGG orthologs, so not all of it need apply to this organism.

Reaction sequence 1 (genes listed for only part of it)
1. Chorismate <=> 4-Hydroxybenzoate. 4-Hydroxybenzoate + Pyruvate <=> Chorismate (R01302, EC 4.1.3.40). Catalysed by chorismate lyase: J5O05_12925.
2. 4-Hydroxybenzoate + all-trans-Polyprenyl diphosphate => 4-Hydroxy-3-polyprenylbenzoate. all-trans-Polyprenyl diphosphate + 4-Hydroxybenzoate <=> 4-Hydroxy-3-polyprenylbenzoate + Diphosphate (R05000, EC 2.5.1.39). Catalysed by 4-hydroxybenzoate polyprenyltransferase: ubiA (J5O05_12930).
3. 4-Hydroxy-3-polyprenylbenzoate => 2-Polyprenylphenol. 2-Polyprenylphenol + CO2 <=> 4-Hydroxy-3-polyprenylbenzoate (R04985, EC 4.1.1.98). Catalysed by 4-hydroxy-3-polyprenylbenzoate decarboxylase: ubiD (J5O05_09260); flavin prenyltransferase: J5O05_11975.
4. 2-Polyprenylphenol => 2-Polyprenyl-6-hydroxyphenol. Reaction R08768. No gene is listed for this step.
5. 2-Polyprenyl-6-hydroxyphenol => 2-Polyprenyl-6-methoxyphenol. 2-Polyprenyl-6-hydroxyphenol + S-Adenosyl-L-methionine <=> 2-Polyprenyl-6-methoxyphenol + S-Adenosyl-L-homocysteine (R08769, EC 2.1.1.222). Catalysed by 2-polyprenyl-6-hydroxyphenyl methylase / 3-demethylubiquinone-9 3-methyltransferase: ubiG (J5O05_00800).
6. 2-Polyprenyl-6-methoxyphenol => 2-Methoxy-6-all-trans-polyprenyl-1,4-benzoquinol. Reaction R12658. No gene is listed for this step.
7. 2-Methoxy-6-all-trans-polyprenyl-1,4-benzoquinol => 5-Methoxy-2-methyl-3-(all-trans-polyprenyl)benzene-1,4-diol. S-Adenosyl-L-methionine + 2-Methoxy-6-all-trans-polyprenyl-1,4-benzoquinol <=> S-Adenosyl-L-homocysteine + 5-Methoxy-2-methyl-3-(all-trans-polyprenyl)benzene-1,4-diol (R09737, EC 2.1.1.201). Catalysed by demethylmenaquinone methyltransferase / 2-methoxy-6-polyprenyl-1,4-benzoquinol methylase: ubiE (J5O05_09025).
8. 5-Methoxy-2-methyl-3-(all-trans-polyprenyl)benzene-1,4-diol => 3-Demethylubiquinol. 5-Methoxy-2-methyl-3-(all-trans-polyprenyl)benzene-1,4-diol + Reduced acceptor + Oxygen <=> 3-Demethylubiquinol + Acceptor + H2O (R12067, EC 1.14.99.60). Catalysed by 3-demethoxyubiquinol 3-hydroxylase: J5O05_14795.
9. 3-Demethylubiquinol => Ubiquinol. S-Adenosyl-L-methionine + 3-Demethylubiquinol <=> S-Adenosyl-L-homocysteine + Ubiquinol (R12657, EC 2.1.1.64). Catalysed by 2-polyprenyl-6-hydroxyphenyl methylase / 3-demethylubiquinone-9 3-methyltransferase: ubiG.

Further reactions
  Chorismate <=> Isochorismate (R01717, EC 5.4.4.2). Catalysed by isochorismate synthase: J5O05_07975.
  1,4-Dihydroxy-2-naphthoyl-CoA => 1,4-Dihydroxy-2-naphthoate. 1,4-Dihydroxy-2-naphthoyl-CoA + H2O <=> 1,4-Dihydroxy-2-naphthoate + CoA (R07262, EC 3.1.2.28). Catalysed by 1,4-dihydroxy-2-naphthoyl-CoA hydrolase: J5O05_08895.
  1,4-Dihydroxy-2-naphthoate + all-trans-Polyprenyl diphosphate => Demethylmenaquinol. all-trans-Polyprenyl diphosphate + 1,4-Dihydroxy-2-naphthoate <=> Demethylmenaquinol + Diphosphate + CO2 (R10757, EC 2.5.1.74). Catalysed by 1,4-dihydroxy-2-naphthoate polyprenyltransferase: J5O05_16125.
  Demethylmenaquinol => Menaquinol. Demethylmenaquinol + S-Adenosyl-L-methionine <=> Menaquinol + S-Adenosyl-L-homocysteine (R09736, EC 2.1.1.163). Catalysed by demethylmenaquinone methyltransferase / 2-methoxy-6-polyprenyl-1,4-benzoquinol methylase: ubiE.
  Phylloquinone => Phylloquinol. Phylloquinone + NADH + H+ <=> Phylloquinol + NAD+ (R03816, EC 1.6.5.2). Catalysed by NAD(P)H dehydrogenase (quinone): J5O05_03440; NAD(P)H dehydrogenase (quinone): J5O05_04545.
  Links 2-Polyprenyl-3-methyl-6-methoxy-1,4-benzoquinone and 2-Polyprenyl-3-methyl-5-hydroxy-6-methoxy-1,4-benzoquinone. 2-Polyprenyl-3-methyl-6-methoxy-1,4-benzoquinone + Reduced acceptor + Oxygen <=> 2-Polyprenyl-3-methyl-5-hydroxy-6-methoxy-1,4-benzoquinone + Acceptor + H2O (R08775, EC 1.14.13.-). Catalysed by 3-demethoxyubiquinol 3-hydroxylase: J5O05_14795.
  Menaquinone => Menaquinol. Menaquinone + H+ + NADH <=> Menaquinol + NAD+ (R02964, EC 1.6.5.2). Catalysed by NAD(P)H dehydrogenase (quinone): J5O05_03440; NAD(P)H dehydrogenase (quinone): J5O05_04545.
  3-(4-Hydroxyphenyl)pyruvate => Homogentisate. 3-(4-Hydroxyphenyl)pyruvate + Oxygen <=> Homogentisate + CO2 (R02521, EC 1.13.11.27). Catalysed by 4-hydroxyphenylpyruvate dioxygenase: hppD (J5O05_13505).
  2-Polyprenyl-6-methoxy-1,4-benzoquinone + S-Adenosyl-L-methionine <=> 2-Polyprenyl-3-methyl-6-methoxy-1,4-benzoquinone + S-Adenosyl-L-homocysteine (R08774). Catalysed by demethylmenaquinone methyltransferase / 2-methoxy-6-polyprenyl-1,4-benzoquinol methylase: ubiE.

This pathway is Ubiquinone and other terpenoid-quinone biosynthesis - Pseudoalteromonas xiamenensis.
KEGG pathway pxi00130
Class: Metabolism > Metabolism of cofactors and vitamins
